Organism: Hordeum vulgare
Source: MapMan bin assignment (PLAZA 5.0)

Genes assigned to this bin (47):
Horvu_MOREX_1H01G063600, Horvu_MOREX_1H01G205400, Horvu_MOREX_1H01G235200, Horvu_MOREX_1H01G274700, Horvu_MOREX_1H01G361100, Horvu_MOREX_2H01G049300, Horvu_MOREX_2H01G123400, Horvu_MOREX_2H01G553700, Horvu_MOREX_2H01G782600, Horvu_MOREX_3H01G038900, Horvu_MOREX_3H01G049100, Horvu_MOREX_3H01G148000, Horvu_MOREX_3H01G314700, Horvu_MOREX_3H01G314800, Horvu_MOREX_3H01G318800, Horvu_MOREX_3H01G410700, Horvu_MOREX_3H01G429000, Horvu_MOREX_3H01G537600, Horvu_MOREX_3H01G640300, Horvu_MOREX_3H01G716800, Horvu_MOREX_4H01G125500, Horvu_MOREX_4H01G318100, Horvu_MOREX_4H01G418100, Horvu_MOREX_4H01G477700, Horvu_MOREX_5H01G132400,
Horvu_MOREX_5H01G271700, Horvu_MOREX_5H01G272100, Horvu_MOREX_5H01G315000, Horvu_MOREX_5H01G408900, Horvu_MOREX_5H01G630800, Horvu_MOREX_5H01G749300, Horvu_MOREX_5H01G756800, Horvu_MOREX_6H01G125300, Horvu_MOREX_6H01G184500, Horvu_MOREX_6H01G245000, Horvu_MOREX_6H01G582100, Horvu_MOREX_7H01G072100, Horvu_MOREX_7H01G075000, Horvu_MOREX_7H01G210700, Horvu_MOREX_7H01G342800, Horvu_MOREX_7H01G470200, Horvu_MOREX_7H01G516000, Horvu_MOREX_7H01G516300, Horvu_MOREX_7H01G528800, Horvu_MOREX_7H01G545500, Horvu_MOREX_7H01G545800, Horvu_MOREX_Un01G019400

MapMan bin: Solute transport > primary active transport > ABC superfamily > ABC2 family > subfamily ABCG transporter
Identifier: 24.1.3.2.2
Parent bin: Solute transport > primary active transport > ABC superfamily > ABC2 family
